Organism: Brassica oleracea
Source: MapMan bin assignment (PLAZA 5.0)

Genes assigned to this bin (3):
- BolC1t00898H
- BolC6t40430H
- BolC8t51420H

MapMan bin: Solute transport > carrier-mediated transport > APC superfamily > SulP family > molybdate transporter (MOT)
Identifier: 24.2.3.1.2
Parent bin: Solute transport > carrier-mediated transport > APC superfamily > SulP family
